7,8-dihydroneopterin triphosphate biosynthesis in Candidatus Endomicrobiellum trichonymphae

Class: Cofactor biosynthesis. Proteins placed by automatic annotation (unreviewed entries).

Sub-pathway: 7,8-dihydroneopterin triphosphate from GTP
Step 1 of 1: GTP cyclohydrolase I (EC 3.5.4.16). Genes: folE (TGRD_206, B1GZK8), folE (ATZ36_16940, A0A1E5IK49), folE (ATZ36_03830, A0A1E5IKA7), folE (ATZ36_03280, A0A1E5IKS2), folE (ATZ36_02865, A0A1E5IKU1)
  GTP + H2O = 7,8-dihydroneopterin 3'-triphosphate + formate + H(+) [RHEA:17473]
